EMBL GEMs Aliifodinibius roseus DSM 21986: Folate Metabolism
Organism: Aliifodinibius roseus DSM 21986
14 reactions and 9 genes.
The model file names no subsystems; reactions are grouped by the subsystem or pathway that their identifiers have in BiGG, VMH, KEGG or MetaCyc, so a group may be only a fragment of its pathway.

- 2-Amino-4-hydroxy-6-(erythro-1,2,3-trihydroxypropyl)dihydropteridine triphosphate + 3 H2O → Dihydroneopterin + 2 H+ + 3 Phosphate in the cytosol. Alkaline phosphatase  Dihydroneopterin (EC 3.1.3.1), encoded by WP_073061719.1.
- Glycolaldehyde + H2O + NAD+ → Glycolate + 2 H+ + NADH in the cytosol. Glycolaldehyde dehydrogenase (EC 1.2.1.21), encoded by WP_084088171.1.
- ATP + 2 Amino 4 hydroxy 6 hydroxymethyl 7 8 dihydropteridine → AMP + H+ + 2 Amino 4 hydroxy 6 hydroxymethyl 7 8 dihydropteridine diphosphate in the cytosol. 2-amino-4-hydroxy-6-hydroxymethyldihydropteridine diphosphokinase, no gene assigned.
- 4-Aminobenzoate + 2 Amino 4 hydroxy 6 hydroxymethyl 7 8 dihydropteridine diphosphate → Dihydropteroate + Diphosphate in the cytosol. Dihydropteroate synthase (EC 2.5.1.15), encoded by WP_084088400.1.
- 5,10-Methylenetetrahydrofolate + NADP+ ⇌ 5,10-Methenyltetrahydrofolate + NADPH in the cytosol. Methylenetetrahydrofolate dehydrogenase (NADP) (EC 1.5.1.5), encoded by WP_073060754.1.
- H2O + 5,10-Methenyltetrahydrofolate ⇌ 10-Formyltetrahydrofolate + H+ in the cytosol. Methenyltetrahydrofolate cyclohydrolase (EC 3.5.4.9), encoded by WP_073060754.1.
- 10-Formyltetrahydrofolate + H2O → Formate + H+ + 5,6,7,8-Tetrahydrofolate in the cytosol. Formyltetrahydrofolate deformylase (EC 3.5.1.10), encoded by WP_073061947.1.
- H2O + 5,10-Methenyltetrahydrofolate → 5-Formyltetrahydrofolate + H+ in the cytosol. Tetrahydrofolate aminomethyltransferase (EC 2.1.2.10), encoded by WP_073066743.1.
- 5-Formyltetrahydrofolate + H+ → H2O + 5,10-Methenyltetrahydrofolate in the cytosol. Aminomethyltransferase (EC 2.1.2.10), encoded by WP_073058890.1.
- 5-Formyltetrahydrofolate + ATP → ADP + 5,10-Methenyltetrahydrofolate + Phosphate in the cytosol. 5 formethyltetrahydrofolate cyclo ligase (EC 6.3.3.2), encoded by WP_073058890.1.
- 5,10-Methylenetetrahydrofolate + NAD+ → 5,10-Methenyltetrahydrofolate + NADH in the cytosol. Methylenetetrahydrofolate dehydrogenase  NAD (EC 1.5.1.15), encoded by WP_073060754.1.
- 2 H+ + 5,10-Methylenetetrahydrofolate + NADPH → 5-Methyltetrahydrofolate + NADP+ in the cytosol. 5 10 methylenetetrahydrofolatereductase  NADPH (EC 1.5.1.20), encoded by WP_073067119.1.
- 7,8-Dihydrofolate + NADP+ ⇌ NADPH + Folate in the cytosol. Dihydrofolate reductase, encoded by WP_073066474.1.
- NADPH + Folate → 7,8-Dihydrofolate + NADP+ in the cytosol. Folate reductase (EC 1.5.1.3), encoded by WP_073066474.1.

Genes: WP_073061719.1, WP_073066474.1, WP_084088400.1, WP_073058890.1, WP_073061947.1, WP_084088171.1, WP_073060754.1, WP_073067119.1, WP_073066743.1